D-alanine degradation in Salmonella enterica subsp. enterica serovar Typhimurium str. 14028S

Class: Amino-acid degradation. Proteins placed by automatic annotation (unreviewed entries).

Sub-pathway: NH(3) and pyruvate from D-alanine
Step 1 of 1. Genes: dadA (STM14_2179, A0A0F6B2A4)
  a D-alpha-amino acid + A + H2O = a 2-oxocarboxylate + AH2 + NH4(+) [RHEA:18125]
